# Solute transport > channels > MCU calcium uniporter complex

Organism: Triticum dicoccoides
Source: MapMan bin assignment (PLAZA 5.0)

Solute transport > channels > MCU calcium uniporter complex > channel component MCU (11):
- LOC119270425 (calcium uniporter protein 3, mitochondrial-like)
- LOC119286242 (calcium uniporter protein 6, mitochondrial-like)
- LOC119288681 (calcium uniporter protein 2, mitochondrial-like)
- LOC119335105 (calcium uniporter protein 2, mitochondrial-like)
- TRIDC3AG049070
- TRIDC3BG055240
- TRIDC3BG055680
- TRIDC4BG041730
- TRIDC5AG024180
- TRIDC5BG025390
- TRIDC7AG011790

Solute transport > channels > MCU calcium uniporter complex > regulator component MICU (4):
LOC119317097 TRIDC2AG051810 TRIDC2BG055140 TRIDC6BG040790

Identifier: 24.3.15
Parent bin: Solute transport > channels
Child terms with annotated genes: Solute transport > channels > MCU calcium uniporter complex > channel component MCU (11); Solute transport > channels > MCU calcium uniporter complex > regulator component MICU (4)
